Root structure development

Organism: Arabidopsis lyrata
Source: Plant Reactome R-ALY-9640032; GO: root development (GO:0048364)

Inferred computationally, by protein orthology, from the curated rice pathway; names of forms and residue numbers follow that pathway's proteins.

Part of: Vegetative structure development
Child pathways:
- Development of root hair
- Primary root development
- Crown root development
- Lateral root development
- Root elongation

Genes (sub-pathways included) (57): ATMPK3, Al_scaffold_0001_3500, Al_scaffold_0001_3749, LOC9299967, LOC9301121, LOC9302160, LOC9302437, LOC9302819, LOC9303085, LOC9304931, LOC9305254, LOC9305666, LOC9306378, LOC9307006, LOC9307753, LOC9309857, LOC9310637, LOC9310945, LOC9310978, LOC9312103, LOC9312592, LOC9313505, LOC9314542, LOC9315939, LOC9316426, LOC9317169, LOC9317998, LOC9317999, LOC9319462, LOC9319692, LOC9320531, LOC9320722, LOC9321209, LOC9321495, LOC9323016, LOC9324051, LOC9324473, LOC9324664, LOC9324956, LOC9326004, LOC9326296, LOC9326586, LOC9327712, LOC9329019, LOC9329946, LOC9330405, fgenesh1_pg.C_scaffold_1003068, fgenesh1_pm.C_scaffold_2001203, fgenesh1_pm.C_scaffold_3002720, fgenesh2_kg.1__355__AT1G04250.1, fgenesh2_kg.1__3608__AT1G35540.1, scaffold_103035.1, scaffold_304159.1, scaffold_401977.1, scaffold_503580.1, scaffold_800493.1, scaffold_802074.1